Vitamin B12 metabolism in Parvibacter caecicola DSM 22242
Subsystem of AGORA2 Parvibacter caecicola DSM 22242, a genome-scale metabolic model of Parvibacter caecicola DSM 22242, version 2.01. It holds 6 reactions.
Reactions are grouped by the subsystem they have in other AGORA2 strains.

- ATP + Cobinamide + proton <-> Adenosyl cobinamide + triphosphate(5-) in the cytoplasm. Cobinamide adenyltransferase (EC 2.5.1.17), no gene assigned.
- Adenosyl cobinamide + ATP -> Adenosyl cobinamide phosphate + ADP + proton in the cytoplasm. Adenosyl cobinamide kinase (EC 2.7.1.156), no gene assigned.
- Adenosyl cobinamide phosphate + GTP + proton -> Adenosine-GDP-cobinamide + Diphosphate in the cytoplasm. Adenosyl cobinamide phosphate guanyltransferase (EC 2.7.1.156), no gene assigned.
- Adenosine-GDP-cobinamide + N1-(alpha-D-ribosyl)-5,6-dimethylbenzimidazole -> Adenosylcobalamin + GMP + proton in the cytoplasm. Adenosylcobalamin 5-phosphate synthase (EC 3.1.3.73), no gene assigned.
- 2 S-Adenosyl-L-methionine + Coproporphyrinogen III -> 2 Carbon dioxide + 2 5-Deoxyadenosine + 2 L-methionine + Protoporphyrinogen IX in the cytoplasm. Oxygen Independent coproporphyrinogen-III oxidase (EC 1.3.99.22), no gene assigned.
- N1-(5-Phospho-alpha-D-ribosyl)-5,6-dimethylbenzimidazole + Water -> hydrogenphosphate + N1-(alpha-D-ribosyl)-5,6-dimethylbenzimidazole in the cytoplasm. alpha-ribazole 5-phosphate phosphatase (EC 3.1.3.-), no gene assigned.